# RNA processing > RNA modification > pseudouridylation > tRNA pseudouridine synthase (TruD)

Organism: Spirodela polyrhiza
Source: MapMan bin assignment (PLAZA 5.0)

Genes assigned to this bin (1):
- Spipo2G0016900

Identifier: 16.5.3.3
Parent bin: RNA processing > RNA modification > pseudouridylation
